# Efferocytosis - Thermomonas aquatica
KEGG pathway thes04148
Organism: Thermomonas aquatica (Prokaryotes > Bacteria > other Gammaproteobacteria > Thermomonas)
Derived from the reference map by orthology, which does not show that the pathway is active here.
Class: Cellular Processes > Transport and catabolism

Genes
rocF (FHQ07_06870): arginase [K01476; EC 3.5.3.1]
petA (FHQ07_12510): ubiquinol-cytochrome c reductase iron-sulfur subunit [K00411; EC 7.1.1.8]
